AGORA2 Micrococcus luteus RIT324w: Tryptophan metabolism
Organism: Micrococcus luteus RIT324w
9 reactions and 15 genes.
Reactions are grouped by the subsystem they have in other AGORA2 strains.

reaction | equation | compartment | EC | gene rule | PMID
ACACT1r: Acetyl Coenzyme A C-Acetyltransferase | 2 Acetyl-CoA ⇌ Acetoacetyl-CoA + CoA | cytoplasm | 2.3.1.9 | Micrococcus_luteus_RIT324w__.RAST.CDS.2539 or Micrococcus_luteus_RIT324w__.RAST.CDS.385 or Micrococcus_luteus_RIT324w__.RAST.CDS.1487 or Micrococcus_luteus_RIT324w__.RAST.CDS.2316 or Micrococcus_luteus_RIT324w__.RAST.CDS.1116 or Micrococcus_luteus_RIT324w__.RAST.CDS.433 or Micrococcus_luteus_RIT324w__.RAST.CDS.296 or Micrococcus_luteus_RIT324w__.RAST.CDS.1116 or Micrococcus_luteus_RIT324w__.RAST.CDS.2316 or Micrococcus_luteus_RIT324w__.RAST.CDS.433 or Micrococcus_luteus_RIT324w__.RAST.CDS.296 or Micrococcus_luteus_RIT324w__.RAST.CDS.2539 or Micrococcus_luteus_RIT324w__.RAST.CDS.385 or Micrococcus_luteus_RIT324w__.RAST.CDS.1487 | -
ANS: anthranilate synthase | chorismate + L-glutamine → anthranilate + L-glutamate + H+ + Pyruvate | cytoplasm | 4.1.3.27 | Micrococcus_luteus_RIT324w__.RAST.CDS.1195 and (Micrococcus_luteus_RIT324w__.RAST.CDS.721 or Micrococcus_luteus_RIT324w__.RAST.CDS.732) | -
ANPRT: anthranilate phosphoribosyltransferase | anthranilate + 5-Phospho-alpha-D-ribose 1-diphosphate → Diphosphate + N-(5-Phospho-D-ribosyl)anthranilate | cytoplasm | 2.4.2.18 | Micrococcus_luteus_RIT324w__.RAST.CDS.1074 | -
PRAI: phosphoribosylanthranilate isomerase | N-(5-Phospho-D-ribosyl)anthranilate ⇌ 1-(2-Carboxyphenylamino)-1-deoxy-D-ribulose 5-phosphate | cytoplasm | 5.3.1.24 | - | -
IGPS: indole-3-glycerol-phosphate synthase | 1-(2-Carboxyphenylamino)-1-deoxy-D-ribulose 5-phosphate + H+ → C-(3-Indolyl)-glycerol 3-phosphate + CO2 + H2O | cytoplasm | 4.1.1.48 | Micrococcus_luteus_RIT324w__.RAST.CDS.1192 | -
TRPS1: tryptophan synthase (indoleglycerol phosphate) | C-(3-Indolyl)-glycerol 3-phosphate + L-serine → Glyceraldehyde 3-phosphate + H2O + L-tryptophan | cytoplasm | 4.2.1.20 | Micrococcus_luteus_RIT324w__.RAST.CDS.1190 and (Micrococcus_luteus_RIT324w__.RAST.CDS.1191 or Micrococcus_luteus_RIT324w__.RAST.CDS.1276) | -
TRPS3r: (1S,2R)-1-C-(indol-3-yl)glycerol 3-phosphate | C-(3-Indolyl)-glycerol 3-phosphate ⇌ Glyceraldehyde 3-phosphate + Indole | cytoplasm | 4.2.1.20 | Micrococcus_luteus_RIT324w__.RAST.CDS.1190 and (Micrococcus_luteus_RIT324w__.RAST.CDS.1276 or Micrococcus_luteus_RIT324w__.RAST.CDS.1191) | -
TRPS2: tryptophan synthase (indole) | Indole + L-serine → H2O + L-tryptophan | cytoplasm | 4.2.1.122, 4.2.1.20 | (Micrococcus_luteus_RIT324w__.RAST.CDS.1276 or Micrococcus_luteus_RIT324w__.RAST.CDS.1191) and Micrococcus_luteus_RIT324w__.RAST.CDS.1190 | -
ANS2: anthranilate synthase 2 | chorismate + Ammonium → anthranilate + H2O + H+ + Pyruvate | cytoplasm | 4.1.3.27 | (Micrococcus_luteus_RIT324w__.RAST.CDS.732 or Micrococcus_luteus_RIT324w__.RAST.CDS.721) and Micrococcus_luteus_RIT324w__.RAST.CDS.1195 | -